L-lysine degradation via saccharopine pathway in Caulobacter mirabilis

Class: Amino-acid degradation. Proteins placed by automatic annotation (unreviewed entries).

Sub-pathway: glutaryl-CoA from L-lysine
Step 6 of 6: dihydrolipoyllysine-residue succinyltransferase (EC 2.3.1.61). Genes: CSW64_19985 (A0A2D2B2M3)
  N(6)-[(R)-dihydrolipoyl]-L-lysyl-[protein] + succinyl-CoA = N(6)-[(R)-S(8)-succinyldihydrolipoyl]-L-lysyl-[protein] + CoA [RHEA:15213]
